Lipoprotein biosynthesis (signal peptide cleavage) in Leptotrichia trevisanii

Class: Protein modification. Proteins placed by automatic annotation (unreviewed entries).

Other members. Genes: lspA (JMUB3870_0382, A0A510K110)
